Pathway: Bacterial chemotaxis - Asticcacaulis sp. ZE23SCel15
KEGG pathway asti02030
Organism: Asticcacaulis sp. ZE23SCel15 (Prokaryotes > Bacteria > Alphaproteobacteria > Asticcacaulis)
Projected from a reference pathway through KEGG orthologs, so not all of it need apply to this organism.
Class: Cellular Processes > Cell motility

Interactions and regulation (reference wiring, genes placed by orthology):
  Q1W73_02565 [cheA] activates Q1W73_02575 [cheY]/Q1W73_06485 [cheY]/Q1W73_11010 [cheY] and Q1W73_02580 [cheB]/Q1W73_15610 [cheB] by phosphorylation.
  Q1W73_02580 [cheB]/Q1W73_15610 [cheB] activates and inhibits Q1W73_03360 [mcp] group (Q1W73_03360 [mcp], Q1W73_03500 [mcp], Q1W73_07060 [mcp], Q1W73_11220 [mcp], Q1W73_11250 [mcp], Q1W73_14810 [mcp]) by demethylation.
  Q1W73_03360 [mcp] group activates the complex of Q1W73_02570 [cheW] + Q1W73_02565 [cheA].
  Q1W73_02575 [cheY]/Q1W73_06485 [cheY]/Q1W73_11010 [cheY] acts indirectly on the complex of fliN/Q1W73_15670 [fliN] + fliM + fliG.
  The complex of fliN/Q1W73_15670 [fliN] + fliM + fliG acts indirectly on the complex of motA + Q1W73_12440 [motB].
  Q1W73_02585 [cheR]/Q1W73_15605 [cheR] activates and inhibits Q1W73_03360 [mcp] group by methylation.
  fliN/Q1W73_15670 [fliN] inhibits Q1W73_02575 [cheY]/Q1W73_06485 [cheY]/Q1W73_11010 [cheY] by dephosphorylation.

Genes:
  Q1W73_03360: PAS domain-containing protein [K03406]
  Q1W73_03500: methyl-accepting chemotaxis protein [K03406]
  Q1W73_07060: methyl-accepting chemotaxis protein [K03406]
  Q1W73_11220: methyl-accepting chemotaxis protein [K03406]
  Q1W73_11250: methyl-accepting chemotaxis protein [K03406]
  Q1W73_14810: Cache 3/Cache 2 fusion domain-containing protein [K03406]
  Q1W73_02565: chemotaxis protein CheA [K03407; EC 2.7.13.3]
  Q1W73_02570: chemotaxis protein CheW [K03408]
  Q1W73_02575: response regulator [K03413]
  Q1W73_06485: response regulator [K03413]
  Q1W73_11010: response regulator [K03413]
  Q1W73_02580: chemotaxis response regulator protein-glutamate methylesterase [K03412; EC 3.1.1.61, 3.5.1.44]
  Q1W73_15610: chemotaxis protein CheB [K03412; EC 3.1.1.61, 3.5.1.44]
  Q1W73_02585: protein-glutamate O-methyltransferase CheR [K00575; EC 2.1.1.80]
  Q1W73_15605: CheR family methyltransferase [K00575; EC 2.1.1.80]
  fliG (Q1W73_02045): flagellar motor switch protein FliG [K02410]
  fliM (Q1W73_00765): flagellar motor switch protein FliM [K02416]
  fliN (Q1W73_02035): flagellar motor switch protein FliN [K02417]
  Q1W73_15670: FliM/FliN family flagellar motor switch protein [K02417]
  motA (Q1W73_15780): flagellar motor stator protein MotA [K02556]
  Q1W73_12440: flagellar motor protein MotB [K02557]
